Protein modification > cysteine disulfide formation > apoplast
Zea mays, MapMan bin assignment (MapMan store resource 537)

Identifier: 18.12.4
Parent bin: Protein modification > cysteine disulfide formation
Child terms with annotated genes: Protein modification > cysteine disulfide formation > apoplast > atypical quiescin sulfhydryl oxidase (QSOX) (1)

Protein modification > cysteine disulfide formation > apoplast > atypical quiescin sulfhydryl oxidase (QSOX) (1):
- LOC606424 (thiol oxidoreductase 1)
